Organism: Vibrio comitans NBRC 102076. Proteins placed by automatic annotation (unreviewed entries).

Sub-pathway: 2-hydroxy-3-oxobutyl phosphate from D-ribulose 5-phosphate
Step 1 of 1: 3,4-dihydroxy-2-butanone-4-phosphate synthase (EC 4.1.99.12). Genes: ribB (VCO01S_07660, A0A4Y3IJ90)
  D-ribulose 5-phosphate = (2S)-2-hydroxy-3-oxobutyl phosphate + formate + H(+) [RHEA:18457]

Sub-pathway: 5-amino-6-(D-ribitylamino)uracil from GTP
Step 1 of 4: GTP cyclohydrolase II (EC 3.5.4.25). Genes: ribA (VCO01S_11270, A0A4Y3IMC1)
  GTP + 4 H2O = 2,5-diamino-6-hydroxy-4-(5-phosphoribosylamino)-pyrimidine + formate + 2 phosphate + 3 H(+) [RHEA:23704]
Step 2 of 4: diaminohydroxyphosphoribosylaminopyrimidine deaminase (EC 3.5.4.26); 5-amino-6-(5-phosphoribosylamino)uracil reductase (EC 1.1.1.193). Genes: VCO01S_07680 (A0A4Y3IKA1)
  2,5-diamino-6-hydroxy-4-(5-phosphoribosylamino)-pyrimidine + H2O + H(+) = 5-amino-6-(5-phospho-D-ribosylamino)uracil + NH4(+) [RHEA:21868]
  5-amino-6-(5-phospho-D-ribitylamino)uracil + NADP(+) = 5-amino-6-(5-phospho-D-ribosylamino)uracil + NADPH + H(+) [RHEA:17845]

Sub-pathway: riboflavin from 2-hydroxy-3-oxobutyl phosphate and 5-amino-6-(D-ribitylamino)uracil
Step 1 of 2: 6,7-dimethyl-8-ribityllumazine synthase (EC 2.5.1.78). Genes: ribH (VCO01S_07650, A0A4Y3IKP8)
  (2S)-2-hydroxy-3-oxobutyl phosphate + 5-amino-6-(D-ribitylamino)uracil = 6,7-dimethyl-8-(1-D-ribityl)lumazine + phosphate + 2 H2O + H(+) [RHEA:26152]

Pathway: riboflavin biosynthesis (cofactor biosynthesis) in Vibrio comitans NBRC 102076.
